AMP biosynthesis via salvage pathway in Rhodovulum imhoffii

Class: Purine metabolism. Proteins placed by automatic annotation (unreviewed entries).

Sub-pathway: AMP from ADP
Step 1 of 1: adenylate kinase (EC 2.7.4.3). Genes: adk (C8N32_10822, A0A2T5BRZ9), adk (C8N32_107136, A0A2T5BSP9)
  AMP + ATP = 2 ADP [RHEA:12973]

Sub-pathway: AMP from adenine
Step 1 of 1: adenine phosphoribosyltransferase (EC 2.4.2.7). Genes: apt (C8N32_11160, A0A2T5BR08)
  AMP + diphosphate = 5-phospho-alpha-D-ribose 1-diphosphate + adenine [RHEA:16609]
